A KEGG organism pathway
Organism: Streptomyces globisporus (Prokaryotes > Bacteria > Actinomycetota > Streptomyces)
The steps and any description are KEGG's general ones. This genome's genes are matched to them by orthology.

Reaction sequence 1:
1) Phosphoenolpyruvate + CO2 => Oxaloacetate. Orthophosphate + Oxaloacetate <=> H2O + Phosphoenolpyruvate + CO2 (R00345, EC 4.1.1.31). Catalysed by phosphoenolpyruvate carboxylase: WQO_13640.
2) Oxaloacetate => (S)-Malate. (S)-Malate + NAD+ <=> Oxaloacetate + NADH + H+ (R00342, EC 1.1.1.37). Catalysed by malate dehydrogenase: WQO_22020.

Reaction sequence 2 (genes listed for only part of it):
1) CO2 + D-Ribulose 1,5-bisphosphate => 3-Phospho-D-glycerate. Reaction R00024. No gene is listed for this step.
2) 3-Phospho-D-glycerate => 3-Phospho-D-glyceroyl phosphate. ATP + 3-Phospho-D-glycerate <=> ADP + 3-Phospho-D-glyceroyl phosphate (R01512, EC 2.7.2.3). Catalysed by phosphoglycerate kinase: pgk (WQO_07470).
3) 3-Phospho-D-glyceroyl phosphate => D-Glyceraldehyde 3-phosphate. D-Glyceraldehyde 3-phosphate + Orthophosphate + NAD+ <=> 3-Phospho-D-glyceroyl phosphate + NADH + H+ (R01061, EC 1.2.1.12). Catalysed by glyceraldehyde 3-phosphate dehydrogenase (phosphorylating): WQO_07475, WQO_30900.
4) D-Glyceraldehyde 3-phosphate <=> Glycerone phosphate (R01015, EC 5.3.1.1). Catalysed by triosephosphate isomerase (TIM): WQO_07465.
5) D-Glyceraldehyde 3-phosphate + Glycerone phosphate => D-Fructose 1,6-bisphosphate. D-Fructose 1,6-bisphosphate <=> Glycerone phosphate + D-Glyceraldehyde 3-phosphate (R01068, EC 4.1.2.13). Catalysed by fructose-bisphosphate aldolase, class II: WQO_18625, WQO_33150.
6) D-Fructose 1,6-bisphosphate => D-Fructose 6-phosphate. D-Fructose 1,6-bisphosphate + H2O <=> D-Fructose 6-phosphate + Orthophosphate (R00762, EC 3.1.3.11). Catalysed by fructose-1,6-bisphosphatase II: WQO_23055.
7) D-Fructose 6-phosphate + D-Glyceraldehyde 3-phosphate <=> D-Erythrose 4-phosphate + D-Xylulose 5-phosphate (R01067, EC 2.2.1.1). Catalysed by transketolase: WQO_07410, WQO_10940, WQO_30980.
8) D-Erythrose 4-phosphate + Glycerone phosphate => Sedoheptulose 1,7-bisphosphate. Sedoheptulose 1,7-bisphosphate <=> Glycerone phosphate + D-Erythrose 4-phosphate (R01829, EC 4.1.2.13). Catalysed by fructose-bisphosphate aldolase, class II: WQO_18625, WQO_33150.
9) From the product of step 7: D-Erythrose 4-phosphate + D-Fructose 6-phosphate => Sedoheptulose 7-phosphate + D-Glyceraldehyde 3-phosphate. Sedoheptulose 7-phosphate + D-Glyceraldehyde 3-phosphate <=> D-Erythrose 4-phosphate + D-Fructose 6-phosphate (R08575, EC 2.2.1.2). Catalysed by transaldolase: WQO_07415, WQO_24515.
10) From the product of step 8: Sedoheptulose 1,7-bisphosphate => Sedoheptulose 7-phosphate. Reaction R01845. No gene is listed for this step.
11) Sedoheptulose 7-phosphate + D-Glyceraldehyde 3-phosphate <=> D-Ribose 5-phosphate + D-Xylulose 5-phosphate (R01641, EC 2.2.1.1). Catalysed by transketolase: WQO_07410, WQO_10940, WQO_30980.
12) D-Ribose 5-phosphate <=> D-Ribulose 5-phosphate (R01056, EC 5.3.1.6). Catalysed by ribose 5-phosphate isomerase B: WQO_10900.
13) From the product of step 11: D-Xylulose 5-phosphate => D-Ribulose 5-phosphate. D-Ribulose 5-phosphate <=> D-Xylulose 5-phosphate (R01529, EC 5.1.3.1). Catalysed by ribulose-phosphate 3-epimerase: WQO_05080.
14) D-Ribulose 5-phosphate => D-Ribulose 1,5-bisphosphate. Reaction R01523. No gene is listed for this step.

Further reactions:
- Pyruvate => Phosphoenolpyruvate. ATP + Pyruvate + Orthophosphate <=> AMP + Phosphoenolpyruvate + Diphosphate (R00206, EC 2.7.9.1). Catalysed by pyruvate, orthophosphate dikinase: WQO_10215.

Name of this pathway: Carbon fixation in photosynthetic organisms - Streptomyces globisporus
KEGG pathway sgb00710
Class: Metabolism > Energy metabolism

Modules complete in this genome:
- CAM (Crassulacean acid metabolism), dark (M00168)
